# Protein modification > glycosylation > N-linked glycosylation > dolichol-phosphate-linked oligosaccharide precursor assembly > alpha-1,3/1,6-mannosyltransferase (ALG2)

Organism: Trifolium pratense
Source: MapMan bin assignment (PLAZA 5.0)

Genes assigned to this bin (1):
- TPR.G5502

Identifier: 18.1.1.4.4
Parent bin: Protein modification > glycosylation > N-linked glycosylation > dolichol-phosphate-linked oligosaccharide precursor assembly
